A KEGG organism pathway
Organism: Pyramidobacter piscolens (Prokaryotes > Bacteria > Synergistota > Pyramidobacter)
Derived from the reference map by orthology, which does not show that the pathway is active here.

[Reaction sequence 1 (genes listed for only part of it)]
Step 1: CO2 + D-Ribulose 1,5-bisphosphate => 3-Phospho-D-glycerate. Reaction R00024. No gene is listed for this step.
Step 2: 3-Phospho-D-glycerate => 3-Phospho-D-glyceroyl phosphate. ATP + 3-Phospho-D-glycerate <=> ADP + 3-Phospho-D-glyceroyl phosphate (R01512, EC 2.7.2.3). Catalysed by phosphoglycerate kinase: pgk (CE91St28_10670).
Step 3: 3-Phospho-D-glyceroyl phosphate => D-Glyceraldehyde 3-phosphate. D-Glyceraldehyde 3-phosphate + Orthophosphate + NAD+ <=> 3-Phospho-D-glyceroyl phosphate + NADH + H+ (R01061, EC 1.2.1.12). Catalysed by glyceraldehyde 3-phosphate dehydrogenase (phosphorylating): CE91St28_10660.
Step 4: D-Glyceraldehyde 3-phosphate <=> Glycerone phosphate (R01015, EC 5.3.1.1). Catalysed by triosephosphate isomerase (TIM): tpiA (CE91St28_15790).
Step 5: D-Glyceraldehyde 3-phosphate + Glycerone phosphate => D-Fructose 1,6-bisphosphate. D-Fructose 1,6-bisphosphate <=> Glycerone phosphate + D-Glyceraldehyde 3-phosphate (R01068, EC 4.1.2.13). Catalysed by fructose-bisphosphate aldolase, class II: CE91St28_12520.
Step 6: D-Fructose 1,6-bisphosphate => D-Fructose 6-phosphate. D-Fructose 1,6-bisphosphate + H2O <=> D-Fructose 6-phosphate + Orthophosphate (R00762, EC 3.1.3.11). Catalysed by fructose-1,6-bisphosphatase II: CE91St28_15430.
Step 7: D-Fructose 6-phosphate + D-Glyceraldehyde 3-phosphate <=> D-Erythrose 4-phosphate + D-Xylulose 5-phosphate (R01067, EC 2.2.1.1). Catalysed by transketolase: CE91St28_15930.
Step 8: D-Erythrose 4-phosphate + Glycerone phosphate => Sedoheptulose 1,7-bisphosphate. Sedoheptulose 1,7-bisphosphate <=> Glycerone phosphate + D-Erythrose 4-phosphate (R01829, EC 4.1.2.13). Catalysed by fructose-bisphosphate aldolase, class II: CE91St28_12520.
Step 9: From the product of step 7: D-Erythrose 4-phosphate + D-Fructose 6-phosphate => Sedoheptulose 7-phosphate + D-Glyceraldehyde 3-phosphate. Sedoheptulose 7-phosphate + D-Glyceraldehyde 3-phosphate <=> D-Erythrose 4-phosphate + D-Fructose 6-phosphate (R08575, EC 2.2.1.2). Catalysed by transaldolase: CE91St28_22300.
Step 10: From the product of step 8: Sedoheptulose 1,7-bisphosphate => Sedoheptulose 7-phosphate. Reaction R01845. No gene is listed for this step.
Step 11: Sedoheptulose 7-phosphate + D-Glyceraldehyde 3-phosphate <=> D-Ribose 5-phosphate + D-Xylulose 5-phosphate (R01641, EC 2.2.1.1). Catalysed by transketolase: CE91St28_15930.
Step 12: D-Ribose 5-phosphate => D-Ribulose 5-phosphate. Reaction R01056. No gene is listed for this step.
Step 13: From the product of step 11: D-Xylulose 5-phosphate => D-Ribulose 5-phosphate. D-Ribulose 5-phosphate <=> D-Xylulose 5-phosphate (R01529, EC 5.1.3.1). Catalysed by ribulose-phosphate 3-epimerase: CE91St28_00440.
Step 14: D-Ribulose 5-phosphate => D-Ribulose 1,5-bisphosphate. Reaction R01523. No gene is listed for this step.

[Further reactions]
Oxaloacetate => Phosphoenolpyruvate. ATP + Oxaloacetate <=> ADP + Phosphoenolpyruvate + CO2 (R00341, EC 4.1.1.49). Catalysed by phosphoenolpyruvate carboxykinase (ATP): CE91St28_04400.

This pathway is Carbon fixation in photosynthetic organisms - Pyramidobacter piscolens.
KEGG pathway ppio00710
Class: Metabolism > Energy metabolism
